Pathway: Valine, leucine and isoleucine biosynthesis - Xenorhabdus budapestensis
KEGG pathway xbu00290
Organism: Xenorhabdus budapestensis (Prokaryotes > Bacteria > Enterobacteria > Xenorhabdus)
Derived from the reference map by orthology, which does not show that the pathway is active here.
Class: Metabolism > Amino acid metabolism

Valine/isoleucine biosynthesis, pyruvate => valine / 2-oxobutanoate => isoleucine (module M00019, complete in this genome):
1. Pyruvate => (S)-2-Acetolactate. (S)-2-Acetolactate + CO2 <=> 2 Pyruvate (R00226, EC 2.2.1.6). Catalysed by acetolactate synthase I/II/III large subunit: ilvI (HGO23_15515), HGO23_18340; acetolactate synthase I/III small subunit: ilvN (HGO23_15520); acetolactate synthase II small subunit: ilvM (HGO23_18335).
2. (S)-2-Acetolactate <=> 3-Hydroxy-3-methyl-2-oxobutanoic acid (R05071, EC 1.1.1.86). Catalysed by ketol-acid reductoisomerase: ilvC (HGO23_18310).
3. 3-Hydroxy-3-methyl-2-oxobutanoic acid <=> (R)-2,3-Dihydroxy-3-methylbutanoate. (R)-2,3-Dihydroxy-3-methylbutanoate + NADP+ <=> 3-Hydroxy-3-methyl-2-oxobutanoic acid + NADPH + H+ (R04440, EC 1.1.1.86). Catalysed by ketol-acid reductoisomerase: ilvC.
* Alternative to steps 2-3: (S)-2-Acetolactate => (R)-2,3-Dihydroxy-3-methylbutanoate. (R)-2,3-Dihydroxy-3-methylbutanoate + NADP+ <=> (S)-2-Acetolactate + NADPH + H+ (R04439, EC 1.1.1.86). Catalysed by ketol-acid reductoisomerase: ilvC.
4. (R)-2,3-Dihydroxy-3-methylbutanoate => 3-Methyl-2-oxobutanoic acid. (R)-2,3-Dihydroxy-3-methylbutanoate <=> 3-Methyl-2-oxobutanoic acid + H2O (R04441, EC 4.2.1.9). Catalysed by dihydroxy-acid dehydratase: ilvD (HGO23_18325).
5. 3-Methyl-2-oxobutanoic acid => L-Valine. L-Valine + 2-Oxoglutarate <=> 3-Methyl-2-oxobutanoic acid + L-Glutamate (R01214, EC 2.6.1.42). Catalysed by branched-chain amino acid aminotransferase: HGO23_18330.
6. New starting compound: 2-Oxobutanoate => (S)-2-Aceto-2-hydroxybutanoate. Pyruvate + 2-Oxobutanoate <=> (S)-2-Aceto-2-hydroxybutanoate + CO2 (R08648, EC 2.2.1.6). Catalysed by acetolactate synthase I/II/III large subunit: ilvI, HGO23_18340; acetolactate synthase I/III small subunit: ilvN; acetolactate synthase II small subunit: ilvM.
7. (S)-2-Aceto-2-hydroxybutanoate <=> (R)-3-Hydroxy-3-methyl-2-oxopentanoate (R05069, EC 1.1.1.86). Catalysed by ketol-acid reductoisomerase: ilvC.
8. (R)-3-Hydroxy-3-methyl-2-oxopentanoate <=> (R)-2,3-Dihydroxy-3-methylpentanoate. (R)-2,3-Dihydroxy-3-methylpentanoate + NADP+ <=> (R)-3-Hydroxy-3-methyl-2-oxopentanoate + NADPH + H+ (R05068, EC 1.1.1.86). Catalysed by ketol-acid reductoisomerase: ilvC.
9. (R)-2,3-Dihydroxy-3-methylpentanoate => (S)-3-Methyl-2-oxopentanoic acid. (R)-2,3-Dihydroxy-3-methylpentanoate <=> (S)-3-Methyl-2-oxopentanoic acid + H2O (R05070, EC 4.2.1.9). Catalysed by dihydroxy-acid dehydratase: ilvD.
10. (S)-3-Methyl-2-oxopentanoic acid => L-Isoleucine. L-Isoleucine + 2-Oxoglutarate <=> (S)-3-Methyl-2-oxopentanoic acid + L-Glutamate (R02199, EC 2.6.1.42). Catalysed by branched-chain amino acid aminotransferase: HGO23_18330.

Isoleucine biosynthesis, pyruvate => 2-oxobutanoate (module M00535, partly present):
1. Pyruvate => (R)-2-Methylmalate. Reaction R07399. No gene is listed for this step.
2. (R)-2-Methylmalate => 2-Methylmaleate. (R)-2-Methylmalate <=> 2-Methylmaleate + H2O (R03896, EC 4.2.1.35). Catalysed by 3-isopropylmalate/(R)-2-methylmalate dehydratase large subunit: HGO23_15760; 3-isopropylmalate/(R)-2-methylmalate dehydratase small subunit: HGO23_15755.
3. 2-Methylmaleate => D-erythro-3-Methylmalate. 2-Methylmaleate + H2O <=> D-erythro-3-Methylmalate (R03898, EC 4.2.1.35). Catalysed by 3-isopropylmalate/(R)-2-methylmalate dehydratase large subunit: HGO23_15760; 3-isopropylmalate/(R)-2-methylmalate dehydratase small subunit: HGO23_15755.
4. D-erythro-3-Methylmalate => 2-Oxobutanoate. 2-Oxobutanoate + CO2 + NADH + H+ <=> D-erythro-3-Methylmalate + NAD+ (R00994, EC 1.1.1.85). Catalysed by 3-isopropylmalate dehydrogenase: leuB (HGO23_15490).

Leucine biosynthesis, 2-oxoisovalerate => 2-oxoisocaproate (module M00432, partly present):
1. 3-Methyl-2-oxobutanoic acid + Acetyl-CoA => alpha-Isopropylmalate. Reaction R01213. No gene is listed for this step.
2. alpha-Isopropylmalate <=> (2R,3S)-3-Isopropylmalate. alpha-Isopropylmalate <=> 2-Isopropylmaleate + H2O (R03968, EC 4.2.1.33). Catalysed by 3-isopropylmalate/(R)-2-methylmalate dehydratase large subunit: HGO23_15760; 3-isopropylmalate/(R)-2-methylmalate dehydratase small subunit: HGO23_15755. Then: (2R,3S)-3-Isopropylmalate <=> 2-Isopropylmaleate + H2O (R04001, EC 4.2.1.33). Catalysed by 3-isopropylmalate/(R)-2-methylmalate dehydratase large subunit: HGO23_15760; 3-isopropylmalate/(R)-2-methylmalate dehydratase small subunit: HGO23_15755.
3. (2R,3S)-3-Isopropylmalate => 4-Methyl-2-oxopentanoate. (2R,3S)-3-Isopropylmalate + NAD+ <=> (2S)-2-Isopropyl-3-oxosuccinate + NADH + H+ (R04426, EC 1.1.1.85). Catalysed by 3-isopropylmalate dehydrogenase: leuB. Then: 4-Methyl-2-oxopentanoate + CO2 <=> (2S)-2-Isopropyl-3-oxosuccinate (R01652). Non-enzymatic.

Further reactions:
* L-Threonine => 2-Oxobutanoate. L-Threonine <=> 2-Oxobutanoate + Ammonia (R00996, EC 4.3.1.19). Catalysed by threonine dehydratase: ilvA (HGO23_18320).
* 3-Methyl-2-oxobutanoic acid <=> L-Valine. L-Valine + Pyruvate <=> 3-Methyl-2-oxobutanoic acid + L-Alanine (R01215, EC 2.6.1.66). Catalysed by valine--pyruvate aminotransferase: HGO23_00960; alanine-synthesizing transaminase: HGO23_07715.
* L-Leucine <=> 4-Methyl-2-oxopentanoate. L-Leucine + 2-Oxoglutarate <=> 4-Methyl-2-oxopentanoate + L-Glutamate (R01090, EC 2.6.1.42). Catalysed by branched-chain amino acid aminotransferase: HGO23_18330.

Modules complete in this genome:
* Valine/isoleucine biosynthesis, pyruvate => valine / 2-oxobutanoate => isoleucine (M00019)
* Isoleucine biosynthesis, threonine => 2-oxobutanoate => isoleucine (M00570)
